Organism: Aquilegia oxysepala
Source: MapMan bin assignment (PLAZA 5.0)

Genes assigned to this bin (2):
- Aqoxy2G03361
- Aqoxy3G02762

MapMan bin: Cell cycle organisation > germline development > embryogenesis > regulatory factor (GEX1)
Identifier: 13.7.4.1
Parent bin: Cell cycle organisation > germline development > embryogenesis
